A KEGG organism pathway
Organism: Conexibacter woesei (Prokaryotes > Bacteria > Actinomycetota > Conexibacter)
Projected from a reference pathway through KEGG orthologs, so not all of it need apply to this organism.

[Reactions]
  UDP-glucose <=> UDP-glucuronate. UDP-glucose + H2O + 2 NAD+ <=> UDP-glucuronate + 2 NADH + 2 H+ (R00286, EC 1.1.1.22). Catalysed by UDPglucose 6-dehydrogenase: Cwoe_4614.
  beta-D-Glucuronoside => D-Glucuronate. H2O + beta-D-Glucuronoside <=> D-Glucuronate + Alcohol (R01478, EC 3.2.1.31). Catalysed by beta-glucuronidase: Cwoe_5245.
  Xylitol <=> D-Xylulose. Xylitol + NAD+ <=> D-Xylulose + NADH + H+ (R01896, EC 1.1.1.14). Catalysed by L-iditol 2-dehydrogenase: Cwoe_5082, Cwoe_3935.
  D-Xylulose <=> D-Xylulose 5-phosphate. ATP + D-Xylulose <=> ADP + D-Xylulose 5-phosphate (R01639, EC 2.7.1.17). Catalysed by xylulokinase: Cwoe_3986, Cwoe_2979, Cwoe_1261.
  D-Mannonate <=> 2-Dehydro-3-deoxy-D-gluconate. D-Mannonate <=> 2-Dehydro-3-deoxy-D-gluconate + H2O (R05606, EC 4.2.1.8). Catalysed by mannonate dehydratase: Cwoe_2506.
  L-Xylulose <=> L-Xylulose 1-phosphate. ATP + L-Xylulose <=> ADP + L-Xylulose 1-phosphate (R01902, EC 2.7.1.5). Catalysed by rhamnulokinase: Cwoe_4812.
  L-Xylulose <=> L-Lyxose (R01906, EC 5.3.1.-). Catalysed by L-rhamnose isomerase / sugar isomerase: Cwoe_4811.
  2,5-Dioxopentanoate => 2-Oxoglutarate. 2,5-Dioxopentanoate + NAD+ + H2O <=> 2-Oxoglutarate + NADH + H+ (R11768, EC 1.2.1.-). Catalysed by alpha-ketoglutaric semialdehyde dehydrogenase: Cwoe_2635, Cwoe_2249, Cwoe_4047, Cwoe_5125.
  D-Xylose <=> D-Xylulose (R01432, EC 5.3.1.5). Catalysed by xylose isomerase: Cwoe_1262.
  D-Ribulose 5-phosphate <=> D-Xylulose 5-phosphate (R01529, EC 5.1.3.1). Catalysed by ribulose-phosphate 3-epimerase: Cwoe_3720.
  D-Arabinose <=> D-Ribulose (R01577, EC 5.3.1.3). Catalysed by L-fucose/D-arabinose isomerase: Cwoe_3985.
  D-Ribulose 1-phosphate <=> Glycerone phosphate + Glycolaldehyde (R12696, EC 4.1.2.17). Catalysed by L-fuculose-phosphate aldolase: Cwoe_4089, Cwoe_4135.
  L-Arabinose <=> L-Ribulose (R01761, EC 5.3.1.4). Catalysed by L-arabinose isomerase: Cwoe_4813.

This pathway is Pentose and glucuronate interconversions - Conexibacter woesei.
KEGG pathway cwo00040
Class: Metabolism > Carbohydrate metabolism
